Organism: Hominimerdicola alba SY3. Proteins placed by automatic annotation (unreviewed entries).

Member: cysteine desulfurase (EC 2.8.1.7). Genes: iscS (RASY3_15670, A0A011VR57)
  (sulfur carrier)-H + L-cysteine = (sulfur carrier)-SH + L-alanine [RHEA:43892]

Pathway: iron-sulfur cluster biosynthesis (cofactor biosynthesis) in Hominimerdicola alba SY3.
